Sesquiterpenoid and triterpenoid biosynthesis - Haloarcula hispanica N601
KEGG pathway hhn00909
Organism: Haloarcula hispanica N601 (Prokaryotes > Archaea > Methanobacteriota > Haloarcula)
The steps and any description are KEGG's general ones. This genome's genes are matched to them by orthology.
Class: Metabolism > Metabolism of terpenoids and polyketides

## Reactions
* trans,trans-Farnesyl diphosphate => Presqualene diphosphate. 2 trans,trans-Farnesyl diphosphate <=> Diphosphate + Presqualene diphosphate (R00702, EC 2.5.1.21). Catalysed by farnesyl-diphosphate farnesyltransferase: HISP_10440.
* Presqualene diphosphate => Squalene. Presqualene diphosphate + NADPH + H+ <=> Diphosphate + Squalene + NADP+ (R02872, EC 2.5.1.21). Catalysed by farnesyl-diphosphate farnesyltransferase: HISP_10440.
